MapMan bin: Protein homeostasis > autophagy > initiation complex
Species: Actinidia chinensis
Database: MapMan bin assignment (PLAZA 5.0)
Identifier: 19.3.1
Parent bin: Protein homeostasis > autophagy
Child terms with annotated genes: Protein homeostasis > autophagy > initiation complex > kinase component ATG1 (2); Protein homeostasis > autophagy > initiation complex > accessory component ATG13 (4); Protein homeostasis > autophagy > initiation complex > multifunctional scaffold component ATG11 (2); Protein homeostasis > autophagy > initiation complex > accessory component ATG101 (2)

Protein homeostasis > autophagy > initiation complex > kinase component ATG1 (2):
Actinidia06657, Actinidia13825

Protein homeostasis > autophagy > initiation complex > accessory component ATG13 (4):
Actinidia06659, Actinidia08723, Actinidia09823, Actinidia34290

Protein homeostasis > autophagy > initiation complex > multifunctional scaffold component ATG11 (2):
- Actinidia20936
- Actinidia24369

Protein homeostasis > autophagy > initiation complex > accessory component ATG101 (2):
- Actinidia36514
- Actinidia12070
